A KEGG organism pathway
Organism: Bradyrhizobium guangdongense (Prokaryotes > Bacteria > Alphaproteobacteria > Bradyrhizobium)
Genes are placed on KEGG's reference pathway by orthology. The organism may not use every step.

## Reaction sequence 1
(1) 3-Phospho-D-glycerate => 3-Phosphonooxypyruvate. 3-Phospho-D-glycerate + NAD+ <=> 3-Phosphonooxypyruvate + NADH + H+ (R01513, EC 1.1.1.95). Catalysed by D-3-phosphoglycerate dehydrogenase / 2-oxoglutarate reductase: X265_31325, X265_04810, X265_10450, X265_19610, X265_25150, X265_07845, X265_26360.
(2) 3-Phosphonooxypyruvate => O-Phospho-L-serine. O-Phospho-L-serine + 2-Oxoglutarate <=> 3-Phosphonooxypyruvate + L-Glutamate (R04173, EC 2.6.1.52). Catalysed by phosphoserine aminotransferase: X265_31330.
(3) O-Phospho-L-serine => L-Serine. O-Phospho-L-serine + H2O <=> L-Serine + Orthophosphate (R00582, EC 3.1.3.3). Catalysed by phosphoserine phosphatase: serB (X265_10640).

## Reaction sequence 2 (genes listed for only part of it)
(1) Glycine => L-Serine. 5,10-Methylenetetrahydrofolate + Glycine + H2O <=> Tetrahydrofolate + L-Serine (R00945, EC 2.1.2.1). Catalysed by glycine hydroxymethyltransferase: glyA (X265_21540).
(2) L-Serine => Hydroxypyruvate. L-Serine + Glyoxylate <=> Hydroxypyruvate + Glycine (R00588, EC 2.6.1.45). Catalysed by alanine-glyoxylate transaminase / serine-glyoxylate transaminase / serine-pyruvate transaminase: X265_02370, X265_13580.
(3) Hydroxypyruvate => D-Glycerate. Reaction R01388. No gene is listed for this step.
(4) D-Glycerate => 2-Phospho-D-glycerate. D-Glycerate + ATP <=> 2-Phospho-D-glycerate + ADP (R08572, EC 2.7.1.165). Catalysed by glycerate 2-kinase: X265_06405, X265_38095.
(5) 2-Phospho-D-glycerate <=> Phosphoenolpyruvate. 2-Phospho-D-glycerate <=> Phosphoenolpyruvate + H2O (R00658, EC 4.2.1.11). Catalysed by enolase 1/2/3: X265_20550.
(6) Phosphoenolpyruvate => Oxaloacetate. Orthophosphate + Oxaloacetate <=> H2O + Phosphoenolpyruvate + CO2 (R00345, EC 4.1.1.31). Catalysed by phosphoenolpyruvate carboxylase: X265_26190.
(7) Oxaloacetate => (S)-Malate. (S)-Malate + NAD+ <=> Oxaloacetate + NADH + H+ (R00342, EC 1.1.1.37). Catalysed by malate dehydrogenase: mdh (X265_01990).
(8) (S)-Malate => L-Malyl-CoA. Reaction R01256. No gene is listed for this step.
(9) L-Malyl-CoA => Glyoxylate. L-Malyl-CoA <=> Acetyl-CoA + Glyoxylate (R00473, EC 4.1.3.24). Catalysed by malyl-CoA/(S)-citramalyl-CoA lyase: X265_31260.
(10) Glyoxylate => Glycine. Reaction R00588 (X265_02370, X265_13580), as in step 2 of reaction sequence 2.

## Reaction sequence 3 (genes listed for only part of it)
(1) Formaldehyde => Glycerone. Reaction R01440. No gene is listed for this step.
(2) Glycerone => Glycerone phosphate. Reaction R01011. No gene is listed for this step.
(3) Glycerone phosphate <=> D-Fructose 1,6-bisphosphate. D-Fructose 1,6-bisphosphate <=> Glycerone phosphate + D-Glyceraldehyde 3-phosphate (R01068, EC 4.1.2.13). Catalysed by fructose-bisphosphate aldolase, class I: X265_07035; fructose-bisphosphate aldolase, class II: X265_07040, X265_28115.
(4) D-Fructose 1,6-bisphosphate => D-Fructose 6-phosphate. D-Fructose 1,6-bisphosphate + H2O <=> D-Fructose 6-phosphate + Orthophosphate (R00762, EC 3.1.3.11). Catalysed by fructose-1,6-bisphosphatase I: X265_38530, X265_28130; fructose-1,6-bisphosphatase II / sedoheptulose-1,7-bisphosphatase: glpX (X265_18330).

## Further reactions
* Acetate <=> Acetyl phosphate. ATP + Acetate <=> ADP + Acetyl phosphate (R00315, EC 2.7.2.1). Catalysed by acetate kinase: X265_08180, X265_28465.
* Acetyl phosphate <=> Acetyl-CoA. Acetyl-CoA + Orthophosphate <=> CoA + Acetyl phosphate (R00230, EC 2.3.1.8). Catalysed by phosphate acetyltransferase: X265_08175.
* Acetate <=> Acetyl-CoA. ATP + Acetate + CoA <=> AMP + Diphosphate + Acetyl-CoA (R00235, EC 6.2.1.1). Catalysed by acetyl-CoA synthetase: X265_23625, X265_31150, acs (X265_01400).
* (2R)-3-Sulfolactate => 3-Sulfopyruvate. (2R)-3-Sulfolactate + NAD+ <=> 3-Sulfopyruvate + NADH + H+ (R07136, EC 1.1.1.37). Catalysed by malate dehydrogenase: mdh.
* D-Fructose 6-phosphate => D-Fructose 1,6-bisphosphate. ATP + D-Fructose 6-phosphate <=> ADP + D-Fructose 1,6-bisphosphate (R00756, EC 2.7.1.11). Catalysed by 6-phosphofructokinase 2: X265_27615.
* Methanol => Formaldehyde. Methanol + 2 Ferricytochrome cL <=> Formaldehyde + 2 Ferrocytochrome cL + 2 H+ (R01146, EC 1.1.2.10). Catalysed by lanthanide-dependent methanol dehydrogenase: X265_11190, X265_08495.
* L-Serine => 5,10-Methylenetetrahydromethanopterin. L-Serine + 5,6,7,8-Tetrahydromethanopterin <=> 5,10-Methylenetetrahydromethanopterin + Glycine + H2O (R09099, EC 2.1.2.1). Catalysed by glycine hydroxymethyltransferase: glyA.
* 2-Phospho-D-glycerate <=> 3-Phospho-D-glycerate (R01518, EC 5.4.2.11). Catalysed by 2,3-bisphosphoglycerate-dependent phosphoglycerate mutase: X265_00780.
* Formate => CO2. Formate + NAD+ <=> H+ + CO2 + NADH (R00519, EC 1.17.1.9). Catalysed by formate dehydrogenase major subunit: X265_25325, X265_29595; formate dehydrogenase iron-sulfur subunit: X265_25320; formate dehydrogenase subunit delta: X265_25335; formate dehydrogenase subunit gamma: X265_25315; formate dehydrogenase beta subunit: X265_29600.
* Pyruvate => Phosphoenolpyruvate. ATP + Pyruvate + H2O <=> AMP + Phosphoenolpyruvate + Orthophosphate (R00199, EC 2.7.9.2). Catalysed by pyruvate, water dikinase: X265_27635.
* Formaldehyde <=> S-(Hydroxymethyl)glutathione. Glutathione + Formaldehyde <=> S-(Hydroxymethyl)glutathione (R06982, EC 4.4.1.22). Catalysed by S-(hydroxymethyl)glutathione synthase: gfa (X265_11175).
* S-(Hydroxymethyl)glutathione => S-Formylglutathione. S-(Hydroxymethyl)glutathione + NAD+ <=> S-Formylglutathione + NADH + H+ (R06983, EC 1.1.1.284). Catalysed by S-(hydroxymethyl)glutathione dehydrogenase / alcohol dehydrogenase: X265_11180, X265_33580.
* S-Formylglutathione => Formate. S-Formylglutathione + H2O <=> Formate + Glutathione (R00527, EC 3.1.2.12). Catalysed by S-formylglutathione hydrolase: fghA (X265_11325).

## Other genes on the map
* X265_08490: quinoprotein dehydrogenase-associated putative ABC transporter substrate-binding protein [K16254]

## Compounds on the reference map, across all species
CO2; Pyruvate; Acetyl-CoA; Acetate; Oxaloacetate; Glycine; Glyoxylate; Formate; L-Serine; Formaldehyde; Phosphoenolpyruvate; L-Tyrosine; D-Fructose 6-phosphate; Tetrahydrofolate; Glycerone phosphate; D-Glyceraldehyde 3-phosphate; Methanol; 5,10-Methylenetetrahydrofolate; (S)-Malate; Hydroxypyruvate; Glycerone; 3-Phospho-D-glycerate; D-Ribulose 5-phosphate; Methylamine; Acetyl phosphate; D-Xylulose 5-phosphate; CO; D-Glycerate; 2-Oxoadipate; D-Fructose 1,6-bisphosphate; Tyramine; Dimethylamine; Trimethylamine; Sulfoacetaldehyde; 2-Phospho-D-glycerate; Methanofuran; Coenzyme F420; Formylmethanofuran; O-Phospho-L-serine; S-Formylglutathione; N-Methyl-L-glutamate; Reduced coenzyme F420; Trimethylamine N-oxide; 5,6,7,8-Tetrahydromethanopterin; 5-Formyl-5,6,7,8-tetrahydromethanopterin; Methane; 3-Phosphonooxypyruvate; Coenzyme M; 2-(Methylthio)ethanesulfonate; 5,10-Methenyltetrahydromethanopterin; L-Malyl-CoA; 5,10-Methylenetetrahydromethanopterin; 5-Methyl-5,6,7,8-tetrahydromethanopterin; Coenzyme B; 5-Amino-6-(1-D-ribitylamino)uracil; Coenzyme M 7-mercaptoheptanoylthreonine-phosphate heterodisulfide; 3-Sulfopyruvate; D-arabino-Hex-3-ulose 6-phosphate; (2R)-O-Phospho-3-sulfolactate; (2R)-3-Sulfolactate; S-(Hydroxymethyl)glutathione; (R)-(Homo)2-citrate; 2-Oxopimelate; 2-Oxosuberate; 7-Oxoheptanoic acid; 7-Mercaptoheptanoic acid; 7-Mercaptoheptanoylthreonine; (-)-threo-Iso(homo)2-citrate; (R)-(Homo)3-citrate; (-)-threo-Iso(homo)3-citrate; 5-Methyl-H4SPT; Tetrahydrosarcinapterin; Coenzyme F420-3; Coenzyme F420-1; Coenzyme F420-0; 7,8-Didemethyl-8-hydroxy-5-deazariboflavin; (2S)-Lactyl-2-diphospho-5'-guanosine; (2S)-2-Phospholactate; cis-(Homo)2-aconitate; cis-(Homo)3-aconitate; gamma-Glutamyltyramine; (5-Formylfuran-3-yl)methyl phosphate; [5-(Aminomethyl)furan-3-yl]methyl phosphate; [5-(Aminomethyl)furan-3-yl]methyl diphosphate; (4-{4-[2-(gamma-L-Glutamylamino)ethyl]phenoxymethyl}furan-2-yl)methanamine; 5-Amino-5-(4-hydroxybenzyl)-6-(D-ribitylimino)-5,6-dihydrouracil; Dehydro coenzyme F420-0; Enolpyruvoyl-2-diphospho-5'-guanosine

This pathway is Methane metabolism - Bradyrhizobium guangdongense.
KEGG pathway bgq00680
Class: Metabolism > Energy metabolism

Methane is metabolized principally by methanotrophs and methanogens in the global carbon cycle. Methanotrophs consume methane as the only source of carbon, while methanogens produce methane as a metabolic byproduct. Methylotrophs, which are microorganisms that can obtain energy for growth by oxidizing one-carbon compounds, such as methanol and methane, are situated between methanotrophs and methanogens. Methanogens can obtain energy for growth by converting a limited number of substrates to methane under anaerobic conditions. Three types of methanogenic pathways are known: CO2 to methane, methanol to methane, and acetate to methane. Methanogens use 2-mercaptoethanesulfonate (CoM; coenzyme M) as the terminal methyl carrier in methanogenesis and have four enzymes for CoM biosynthesis. Coenzyme B-Coenzyme M heterodisulfide reductase (Hdr), requiring for the final reaction steps of methanogenic pathway, is divided into two types: cytoplasmic HdrABC in most methanogens and membrane-bound HdrED in Methanosarcina species. In methanotrophs and methyltrophs methane is oxidized to form formaldehyde, which is at the diverging point for further oxidation to CO2 for energy source and assimilation for biosynthesis. There are three pathways that convert formaldehyde to C2 or C3 compounds: serine pathway, ribulose monophosphate pathway, and xylulose monophosphate pathway. The first two pathways are found in prokaryotes and the third is found in yeast. As a special case of methylotrophs, various amines can be used as carbon sources in trimethylamine metabolism.

## Modules complete in this genome
* Serine biosynthesis, glycerate-3P => serine (M00020)

## Related pathways
* Glycolysis / Gluconeogenesis; Pentose phosphate pathway; Glycine, serine and threonine metabolism; Lysine biosynthesis; Glyoxylate and dicarboxylate metabolism; Other carbon fixation pathways; Riboflavin metabolism; Folate biosynthesis; Nitrogen metabolism; Sulfur metabolism
